# Lipid metabolism > glycerolipid biosynthesis > phosphatidate > lyso-glycerophospholipid acyltransferase

Organism: Gossypium hirsutum
Source: MapMan bin assignment (PLAZA 5.0)

Genes assigned to this bin (3):
- Gohir.A08G000048
- Gohir.D08G007800
- Gohir.D02G101400

Identifier: 5.2.1.5
Parent bin: Lipid metabolism > glycerolipid biosynthesis > phosphatidate
